L-methionine biosynthesis via de novo pathway in Enterococcus aquimarinus

Class: Amino-acid biosynthesis. Proteins placed by automatic annotation (unreviewed entries).

Sub-pathway: L-homoserine from L-aspartate
Step 1 of 3: aspartate kinase (EC 2.7.2.4). Genes: RU93_GL001579 (A0A1L8QVV0)
  L-aspartate + ATP = 4-phospho-L-aspartate + ADP [RHEA:23776]
Step 2 of 3: aspartate-semialdehyde dehydrogenase (EC 1.2.1.11). Genes: asd (RU93_GL001320, A0A1L8QN44)
  L-aspartate 4-semialdehyde + phosphate + NADP(+) = 4-phospho-L-aspartate + NADPH + H(+) [RHEA:24284]
Step 3 of 3: homoserine dehydrogenase (EC 1.1.1.3). Genes: RU93_GL001434 (A0A1L8QVC7)
  L-homoserine + NADP(+) = L-aspartate 4-semialdehyde + NADPH + H(+) [RHEA:15761]

Sub-pathway: L-methionine from L-homocysteine (MetE route)
Step 1 of 1: 5-methyltetrahydropteroyltriglutamate--homocysteine S-methyltransferase (EC 2.1.1.14). Genes: metE (RU93_GL001645, A0A1L8QUI0)
  5-methyltetrahydropteroyltri-L-glutamate + L-homocysteine = tetrahydropteroyltri-L-glutamate + L-methionine [RHEA:21196]

Sub-pathway: O-acetyl-L-homoserine from L-homoserine
Step 1 of 1: homoserine O-acetyltransferase (EC 2.3.1.31). Genes: metAA (RU93_GL000748, A0A1L8QPM1), metAA (RU93_GL001805, A0A1L8QTV9)
  L-homoserine + acetyl-CoA = O-acetyl-L-homoserine + CoA [RHEA:13701]
